UMP biosynthesis via de novo pathway in Chryseobacterium formosense

Class: Pyrimidine metabolism. Proteins placed by automatic annotation (unreviewed entries).

Sub-pathway: (S)-dihydroorotate from bicarbonate
Step 1 of 3: carbamoyl-phosphate synthase (glutamine-hydrolyzing) (EC 6.3.5.5); glutaminase (EC 3.5.1.2). Genes: carA (IX39_03610, A0A085Z5P5)
  hydrogencarbonate + L-glutamine + 2 ATP + H2O = carbamoyl phosphate + L-glutamate + 2 ADP + phosphate + 2 H(+) [RHEA:18633]
  L-glutamine + H2O = L-glutamate + NH4(+) [RHEA:15889]
Step 1 of 3: carbamoyl-phosphate synthase (glutamine-hydrolyzing) (EC 6.3.5.5); carbamoyl-phosphate synthase (ammonia) (EC 6.3.4.16). Genes: carB (IX39_03615, A0A085Z5P6)
  hydrogencarbonate + L-glutamine + 2 ATP + H2O = carbamoyl phosphate + L-glutamate + 2 ADP + phosphate + 2 H(+) [RHEA:18633]
  hydrogencarbonate + NH4(+) + 2 ATP = carbamoyl phosphate + 2 ADP + phosphate + 2 H(+) [RHEA:18029]
Step 2 of 3: aspartate carbamoyltransferase (EC 2.1.3.2). Genes: pyrB (IX39_03605, A0A085Z5P4)
  carbamoyl phosphate + L-aspartate = N-carbamoyl-L-aspartate + phosphate + H(+) [RHEA:20013]

Sub-pathway: orotate from (S)-dihydroorotate (quinone route)
Step 1 of 1: dihydroorotate dehydrogenase (quinone) (EC 1.3.5.2). Genes: pyrD (IX39_14265, A0A085Z2D1)
  (S)-dihydroorotate + a quinone = orotate + a quinol [RHEA:30187]

Sub-pathway: UMP from orotate
Step 1 of 2: orotate phosphoribosyltransferase (EC 2.4.2.10). Genes: pyrE (IX39_02115, A0A085Z4X0)
  orotidine 5'-phosphate + diphosphate = orotate + 5-phospho-alpha-D-ribose 1-diphosphate [RHEA:10380]
